Organism: Enterococcus saigonensis. Proteins placed by automatic annotation (unreviewed entries).

Sub-pathway: D-fructose 6-phosphate from N-acetylneuraminate
Step 3 of 5: N-acylglucosamine-6-phosphate 2-epimerase (EC 5.1.3.9). Genes: nanE (EsVE80_24200, A0A679ITG9)
  an N-acyl-D-glucosamine 6-phosphate = an N-acyl-D-mannosamine 6-phosphate [RHEA:23932]
Step 5 of 5: glucosamine-6-phosphate deaminase (EC 3.5.99.6). Genes: nagB (EsVE80_19000, A0A679ISD5)
  alpha-D-glucosamine 6-phosphate + H2O = beta-D-fructose 6-phosphate + NH4(+) [RHEA:12172]

Pathway: N-acetylneuraminate degradation (amino-sugar metabolism) in Enterococcus saigonensis.
